1,4-dihydroxy-2-naphthoate biosynthesis in Thermosporothrix hazakensis

Class: Quinol/quinone metabolism. Proteins placed by automatic annotation (unreviewed entries).

Sub-pathway: 1,4-dihydroxy-2-naphthoate from chorismate
Step 2 of 7: 2-succinyl-5-enolpyruvyl-6-hydroxy-3-cyclohexene-1-carboxylic-acid synthase (EC 2.2.1.9). Genes: menD (EI42_00661, A0A326UEY6)
  isochorismate + 2-oxoglutarate + H(+) = 5-enolpyruvoyl-6-hydroxy-2-succinyl-cyclohex-3-ene-1-carboxylate + CO2 [RHEA:25593]
Step 3 of 7: 2-succinyl-6-hydroxy-2,4-cyclohexadiene-1-carboxylate synthase (EC 4.2.99.20). Genes: menH (EI42_00660, A0A326UEL9)
  5-enolpyruvoyl-6-hydroxy-2-succinyl-cyclohex-3-ene-1-carboxylate = (1R,6R)-6-hydroxy-2-succinyl-cyclohexa-2,4-diene-1-carboxylate + pyruvate [RHEA:25597]
Step 4 of 7: o-succinylbenzoate synthase (EC 4.2.1.113). Genes: menC (EI42_00658, A0A326UD06)
  (1R,6R)-6-hydroxy-2-succinyl-cyclohexa-2,4-diene-1-carboxylate = 2-succinylbenzoate + H2O [RHEA:10196]
Step 5 of 7: o-succinylbenzoate--CoA ligase (EC 6.2.1.26). Genes: menE (EI42_00657, A0A326UF29)
  2-succinylbenzoate + ATP + CoA = 2-succinylbenzoyl-CoA + AMP + diphosphate [RHEA:17009]
Step 6 of 7: 1,4-dihydroxy-2-naphthoyl-CoA synthase (EC 4.1.3.36). Genes: menB (EI42_00659, A0A326UVB8)
  2-succinylbenzoyl-CoA + H(+) = 1,4-dihydroxy-2-naphthoyl-CoA + H2O [RHEA:26562]
